A KEGG organism pathway
Organism: Lachnoanaerobaculum umeaense (Prokaryotes > Bacteria > Clostridia > Lachnoanaerobaculum)
Projected from a reference pathway through KEGG orthologs, so not all of it need apply to this organism.

Reaction sequence 1 (genes listed for only part of it):
1) Malonyl-[acyl-carrier protein] => Malonyl-[acp] methyl ester. Reaction R09543. No gene is listed for this step.
2) Malonyl-[acp] methyl ester => 3-Ketoglutaryl-[acp] methyl ester. Malonyl-[acp] methyl ester + Malonyl-[acyl-carrier protein] <=> 3-Ketoglutaryl-[acp] methyl ester + CO2 + Acyl-carrier protein (R10115, EC 2.3.1.179). Catalysed by 3-oxoacyl-[acyl-carrier-protein] synthase II: fabF (D4A81_11655).
3) 3-Ketoglutaryl-[acp] methyl ester => 3-Hydroxyglutaryl-[acp] methyl ester. 3-Ketoglutaryl-[acp] methyl ester + NADPH + H+ <=> 3-Hydroxyglutaryl-[acp] methyl ester + NADP+ (R10116, EC 1.1.1.100). Catalysed by 3-oxoacyl-[acyl-carrier protein] reductase: D4A81_07115, fabG (D4A81_11660).
4) 3-Hydroxyglutaryl-[acp] methyl ester => Enoylglutaryl-[acp] methyl ester. 3-Hydroxyglutaryl-[acp] methyl ester <=> Enoylglutaryl-[acp] methyl ester + H2O (R10117, EC 4.2.1.59). Catalysed by 3-hydroxyacyl-[acyl-carrier-protein] dehydratase: fabZ (D4A81_11645).
5) Enoylglutaryl-[acp] methyl ester => Glutaryl-[acp] methyl ester. Reaction R10118. No gene is listed for this step.
6) Glutaryl-[acp] methyl ester => 3-Ketopimeloyl-[acp] methyl ester. Glutaryl-[acp] methyl ester + Malonyl-[acyl-carrier protein] <=> 3-Ketopimeloyl-[acp] methyl ester + CO2 + Acyl-carrier protein (R10119, EC 2.3.1.179). Catalysed by 3-oxoacyl-[acyl-carrier-protein] synthase II: fabF.
7) 3-Ketopimeloyl-[acp] methyl ester => 3-Hydroxypimeloyl-[acp] methyl ester. 3-Ketopimeloyl-[acp] methyl ester + NADPH + H+ <=> 3-Hydroxypimeloyl-[acp] methyl ester + NADP+ (R10120, EC 1.1.1.100). Catalysed by 3-oxoacyl-[acyl-carrier protein] reductase: D4A81_07115, fabG.
8) 3-Hydroxypimeloyl-[acp] methyl ester => Enoylpimeloyl-[acp] methyl ester. 3-Hydroxypimeloyl-[acp] methyl ester <=> Enoylpimeloyl-[acp] methyl ester + H2O (R10121, EC 4.2.1.59). Catalysed by 3-hydroxyacyl-[acyl-carrier-protein] dehydratase: fabZ.
9) Enoylpimeloyl-[acp] methyl ester => Pimeloyl-[acyl-carrier protein] methyl ester. Reaction R10122. No gene is listed for this step.
10) Pimeloyl-[acyl-carrier protein] methyl ester => Pimeloyl-[acyl-carrier protein]. Reaction R09725. No gene is listed for this step.

Further reactions:
* Dethiobiotin => Biotin. Dethiobiotin + Sulfur donor + 2 S-Adenosyl-L-methionine + 2 e- + 2 H+ <=> Biotin + 2 L-Methionine + 2 5'-Deoxyadenosine (R01078, EC 2.8.1.6). Catalysed by biotin synthase: hydE (D4A81_03565).
* Biotin => Biotinyl-5'-AMP. ATP + Biotin <=> Diphosphate + Biotinyl-5'-AMP (R01074, EC 6.3.4.15). Catalysed by BirA family transcriptional regulator, biotin operon repressor / biotin---[acetyl-CoA-carboxylase] ligase: D4A81_00575.
* Biotinyl-5'-AMP => Holo-[carboxylase]. Biotinyl-5'-AMP + Apo-[carboxylase] <=> AMP + Holo-[carboxylase] (R05145, EC 6.3.4.15). Catalysed by BirA family transcriptional regulator, biotin operon repressor / biotin---[acetyl-CoA-carboxylase] ligase: D4A81_00575.

This pathway is Biotin metabolism - Lachnoanaerobaculum umeaense.
KEGG pathway lua00780
Class: Metabolism > Metabolism of cofactors and vitamins

Biotin (vitamin H or vitamin B7) is the essential cofactor of biotin-dependent carboxylases, such as pyruvate carboxylase and acetyl-CoA carboxylase. Mammals cannot synthesize biotin, while in bacteria, fungi, and plants it is synthesized from pimelate thioester through different pathways. In E. coli and many organisms, pimelate thioester is derived from malonyl-ACP. The pathway starts with the methylation to malonyl-ACP methyl ester, followed by the fatty acid chain elongation cycle to form pimeloyl-ACP methyl ester, which is then demethylated to form pimeloyl-ACP. Pimeloyl-ACP is converted to biotin through the final four steps in the biotin bicyclic ring assembly, which are conserved among biotin-producing organisms. In B. subtilis, biotin is derived from pimeloyl-ACP formed by oxidative cleavage of long-chain acyl-ACPs. Some bacteria synthesize biotin from pimeloyl-CoA derived from pimelate. Biotin is covalently attached to biotin-dependent carboxylase by biotin protein ligase, also known as holocarboxylase synthase in mammals, to form an active holocarboxylase. After degradation of the biotinylated carboxylase into biocytin, it is further degraded by biotinidase to release free biotin, which is recycled in holocarboxylase synthesis. Biotin is catabolized by beta-oxidation of the valeric acid side chain or oxidation of sulfur in the heterocyclic ring.
